Organism: Columbina picui. Proteins placed by automatic annotation (unreviewed entries).

Member: glucosylceramidase (EC 3.2.1.45); galactosylceramidase (EC 3.2.1.46). Genes: Gba_2 (COLPIC_R08995, A0A7K4SGM3)
  a beta-D-glucosyl-(1<->1')-N-acylsphing-4-enine + H2O = an N-acylsphing-4-enine + D-glucose [RHEA:13269]
  cholesteryl 3-beta-D-glucoside + H2O = cholesterol + D-glucose [RHEA:11956]
  a beta-D-glucosyl-(1<->1')-N-acylsphing-4-enine + cholesterol = cholesteryl 3-beta-D-glucoside + an N-acylsphing-4-enine [RHEA:58264]
  a beta-D-galactosyl-(1<->1')-N-acylsphing-4-enine + H2O = D-galactose + an N-acylsphing-4-enine [RHEA:14297]
  1-(beta-D-galactosyl)-N-dodecanoylsphing-4-enine + cholesterol = cholesteryl 3-beta-D-galactoside + N-dodecanoylsphing-4-enine [RHEA:70255]
  a beta-D-galactosyl-(1<->1')-N-acylsphing-4-enine + cholesterol = cholesteryl 3-beta-D-galactoside + an N-acylsphing-4-enine [RHEA:70235]
  beta-D-glucosyl-N-(9Z-octadecenoyl)-sphing-4E-enine + cholesterol = N-(9Z-octadecenoyl)-sphing-4-enine + cholesteryl 3-beta-D-glucoside [RHEA:58324]
  beta-D-glucosyl-N-dodecanoylsphing-4-enine + cholesterol = N-dodecanoylsphing-4-enine + cholesteryl 3-beta-D-glucoside [RHEA:70307]
  beta-D-glucosyl-N-octanoylsphing-4E-enine + cholesterol = N-octanoylsphing-4-enine + cholesteryl 3-beta-D-glucoside [RHEA:70303]
  beta-D-glucosyl-(1<->1')-N-(15Z-tetracosenoyl)-sphing-4-enine + cholesterol = N-(15Z-tetracosenoyl)-sphing-4-enine + cholesteryl 3-beta-D-glucoside [RHEA:70315]
  beta-D-glucosyl-(1<->1)-N-octadecanoylsphing-4-enine + cholesterol = cholesteryl 3-beta-D-glucoside + N-octadecanoylsphing-4-enine [RHEA:70311]
  a beta-D-xylosyl-(1<->1')-N-acylsphing-4-enine + cholesterol = cholesteryl 3-beta-D-xyloside + an N-acylsphing-4-enine [RHEA:70239]
  beta-D-xylosyl-(1<->1')-N-(9Z-octadecenoyl)-sphing-4-enine + cholesterol = cholesteryl 3-beta-D-xyloside + N-(9Z-octadecenoyl)-sphing-4-enine [RHEA:70251]
Member: glucosylceramidase (EC 3.2.1.45); galactosylceramidase (EC 3.2.1.46). Genes: Gba_1 (COLPIC_R03347, A0A7K4SDV1)
  a beta-D-glucosyl-(1<->1')-N-acylsphing-4-enine + H2O = an N-acylsphing-4-enine + D-glucose [RHEA:13269]
  1-(beta-D-galactosyl)-N-dodecanoylsphing-4-enine + cholesterol = cholesteryl 3-beta-D-galactoside + N-dodecanoylsphing-4-enine [RHEA:70255]
  beta-D-glucosyl-N-(9Z-octadecenoyl)-sphing-4E-enine + cholesterol = N-(9Z-octadecenoyl)-sphing-4-enine + cholesteryl 3-beta-D-glucoside [RHEA:58324]
  a beta-D-galactosyl-(1<->1')-N-acylsphing-4-enine + cholesterol = cholesteryl 3-beta-D-galactoside + an N-acylsphing-4-enine [RHEA:70235]
  cholesteryl 3-beta-D-glucoside + H2O = cholesterol + D-glucose [RHEA:11956]
  a beta-D-glucosyl-(1<->1')-N-acylsphing-4-enine + cholesterol = cholesteryl 3-beta-D-glucoside + an N-acylsphing-4-enine [RHEA:58264]
  a beta-D-galactosyl-(1<->1')-N-acylsphing-4-enine + H2O = D-galactose + an N-acylsphing-4-enine [RHEA:14297]
  beta-D-glucosyl-(1<->1)-N-octadecanoylsphing-4-enine + cholesterol = cholesteryl 3-beta-D-glucoside + N-octadecanoylsphing-4-enine [RHEA:70311]
  a beta-D-xylosyl-(1<->1')-N-acylsphing-4-enine + cholesterol = cholesteryl 3-beta-D-xyloside + an N-acylsphing-4-enine [RHEA:70239]
  beta-D-xylosyl-(1<->1')-N-(9Z-octadecenoyl)-sphing-4-enine + cholesterol = cholesteryl 3-beta-D-xyloside + N-(9Z-octadecenoyl)-sphing-4-enine [RHEA:70251]
  beta-D-glucosyl-N-dodecanoylsphing-4-enine + cholesterol = N-dodecanoylsphing-4-enine + cholesteryl 3-beta-D-glucoside [RHEA:70307]
  beta-D-glucosyl-N-octanoylsphing-4E-enine + cholesterol = N-octanoylsphing-4-enine + cholesteryl 3-beta-D-glucoside [RHEA:70303]
  beta-D-glucosyl-(1<->1')-N-(15Z-tetracosenoyl)-sphing-4-enine + cholesterol = N-(15Z-tetracosenoyl)-sphing-4-enine + cholesteryl 3-beta-D-glucoside [RHEA:70315]
Member: glucosylceramidase (EC 3.2.1.45); galactosylceramidase (EC 3.2.1.46). Genes: Gba_0 (COLPIC_R03346, A0A7K4SDY6)
  a beta-D-glucosyl-(1<->1')-N-acylsphing-4-enine + cholesterol = cholesteryl 3-beta-D-glucoside + an N-acylsphing-4-enine [RHEA:58264]
  a beta-D-galactosyl-(1<->1')-N-acylsphing-4-enine + cholesterol = cholesteryl 3-beta-D-galactoside + an N-acylsphing-4-enine [RHEA:70235]
  beta-D-glucosyl-N-(9Z-octadecenoyl)-sphing-4E-enine + cholesterol = N-(9Z-octadecenoyl)-sphing-4-enine + cholesteryl 3-beta-D-glucoside [RHEA:58324]
  1-(beta-D-galactosyl)-N-dodecanoylsphing-4-enine + cholesterol = cholesteryl 3-beta-D-galactoside + N-dodecanoylsphing-4-enine [RHEA:70255]
  cholesteryl 3-beta-D-glucoside + H2O = cholesterol + D-glucose [RHEA:11956]
  a beta-D-glucosyl-(1<->1')-N-acylsphing-4-enine + H2O = an N-acylsphing-4-enine + D-glucose [RHEA:13269]
  a beta-D-galactosyl-(1<->1')-N-acylsphing-4-enine + H2O = D-galactose + an N-acylsphing-4-enine [RHEA:14297]
  beta-D-xylosyl-(1<->1')-N-(9Z-octadecenoyl)-sphing-4-enine + cholesterol = cholesteryl 3-beta-D-xyloside + N-(9Z-octadecenoyl)-sphing-4-enine [RHEA:70251]
  beta-D-glucosyl-N-dodecanoylsphing-4-enine + cholesterol = N-dodecanoylsphing-4-enine + cholesteryl 3-beta-D-glucoside [RHEA:70307]
  beta-D-glucosyl-(1<->1)-N-octadecanoylsphing-4-enine + cholesterol = cholesteryl 3-beta-D-glucoside + N-octadecanoylsphing-4-enine [RHEA:70311]
  a beta-D-xylosyl-(1<->1')-N-acylsphing-4-enine + cholesterol = cholesteryl 3-beta-D-xyloside + an N-acylsphing-4-enine [RHEA:70239]
  beta-D-glucosyl-N-octanoylsphing-4E-enine + cholesterol = N-octanoylsphing-4-enine + cholesteryl 3-beta-D-glucoside [RHEA:70303]
  beta-D-glucosyl-(1<->1')-N-(15Z-tetracosenoyl)-sphing-4-enine + cholesterol = N-(15Z-tetracosenoyl)-sphing-4-enine + cholesteryl 3-beta-D-glucoside [RHEA:70315]

Pathway: cholesterol metabolism (steroid metabolism) in Columbina picui.
